IMP biosynthesis via de novo pathway in Halosimplex rubrum

Class: Purine metabolism. Proteins placed by automatic annotation (unreviewed entries).

Sub-pathway: 5-amino-1-(5-phospho-D-ribosyl)imidazole from N(2)-formyl-N(1)-(5-phospho-D-ribosyl)glycinamide
Step 1 of 2: phosphoribosylformylglycinamidine synthase (EC 6.3.5.3). Genes: purS (HZS55_05000, A0A7D5P7Z8), purL (HZS55_12530, A0A7D5TDE8)
  N(2)-formyl-N(1)-(5-phospho-beta-D-ribosyl)glycinamide + L-glutamine + ATP + H2O = 2-formamido-N(1)-(5-O-phospho-beta-D-ribosyl)acetamidine + L-glutamate + ADP + phosphate + H(+) [RHEA:17129]
Step 1 of 2: phosphoribosylformylglycinamidine synthase (EC 6.3.5.3); glutaminase (EC 3.5.1.2). Genes: purQ (HZS55_05005, A0A7D5P1H5)
  N(2)-formyl-N(1)-(5-phospho-beta-D-ribosyl)glycinamide + L-glutamine + ATP + H2O = 2-formamido-N(1)-(5-O-phospho-beta-D-ribosyl)acetamidine + L-glutamate + ADP + phosphate + H(+) [RHEA:17129]
  L-glutamine + H2O = L-glutamate + NH4(+) [RHEA:15889]
Step 2 of 2: phosphoribosylformylglycinamidine cyclo-ligase (EC 6.3.3.1). Genes: purM (HZS55_02480, A0A7D5P8B4)
  2-formamido-N(1)-(5-O-phospho-beta-D-ribosyl)acetamidine + ATP = 5-amino-1-(5-phospho-beta-D-ribosyl)imidazole + ADP + phosphate + H(+) [RHEA:23032]

Sub-pathway: 5-amino-1-(5-phospho-D-ribosyl)imidazole-4-carboxylate from 5-amino-1-(5-phospho-D-ribosyl)imidazole (N5-CAIR route)
Step 1 of 2: 5-(carboxyamino)imidazole ribonucleotide synthase (EC 6.3.4.18). Genes: purK (HZS55_10530, A0A7D5T4G1)
  5-amino-1-(5-phospho-beta-D-ribosyl)imidazole + hydrogencarbonate + ATP = 5-carboxyamino-1-(5-phospho-D-ribosyl)imidazole + ADP + phosphate + 2 H(+) [RHEA:19317]
Step 2 of 2: 5-(carboxyamino)imidazole ribonucleotide mutase (EC 5.4.99.18). Genes: purE (HZS55_10535, A0A7D5SY86)
  5-carboxyamino-1-(5-phospho-D-ribosyl)imidazole + H(+) = 5-amino-1-(5-phospho-D-ribosyl)imidazole-4-carboxylate [RHEA:13193]

Sub-pathway: 5-amino-1-(5-phospho-D-ribosyl)imidazole-4-carboxamide from 5-amino-1-(5-phospho-D-ribosyl)imidazole-4-carboxylate
Step 2 of 2: adenylosuccinate lyase (EC 4.3.2.2). Genes: purB (HZS55_11390, A0A7D5P486)
  N(6)-(1,2-dicarboxyethyl)-AMP = fumarate + AMP [RHEA:16853]
  (2S)-2-[5-amino-1-(5-phospho-beta-D-ribosyl)imidazole-4-carboxamido]succinate = 5-amino-1-(5-phospho-beta-D-ribosyl)imidazole-4-carboxamide + fumarate [RHEA:23920]

Sub-pathway: IMP from 5-formamido-1-(5-phospho-D-ribosyl)imidazole-4-carboxamide
Step 1 of 1: IMP cyclohydrolase (EC 3.5.4.10). Genes: purO (HZS55_02440, A0A7D5SW30)
  IMP + H2O = 5-formamido-1-(5-phospho-D-ribosyl)imidazole-4-carboxamide [RHEA:18445]

Sub-pathway: N(1)-(5-phospho-D-ribosyl)glycinamide from 5-phospho-alpha-D-ribose 1-diphosphate
Step 1 of 2: amidophosphoribosyltransferase (EC 2.4.2.14). Genes: purF (HZS55_17790, A0A7D5T7I2)
  5-phospho-beta-D-ribosylamine + L-glutamate + diphosphate = 5-phospho-alpha-D-ribose 1-diphosphate + L-glutamine + H2O [RHEA:14905]
Step 2 of 2: phosphoribosylamine--glycine ligase (EC 6.3.4.13). Genes: purD (HZS55_16780, A0A7D5P5H2)
  5-phospho-beta-D-ribosylamine + glycine + ATP = N(1)-(5-phospho-beta-D-ribosyl)glycinamide + ADP + phosphate + H(+) [RHEA:17453]

Not placed at a step:
Other members. Genes: HZS55_04975 (A0A7D5T5A4)
